Pathway: Porphyrin metabolism - Caldimicrobium thiodismutans
KEGG pathway cthi00860
Organism: Caldimicrobium thiodismutans (Prokaryotes > Bacteria > Thermodesulfobacteriota > Caldimicrobium)
The steps and any description are KEGG's general ones. This genome's genes are matched to them by orthology.
Class: Metabolism > Metabolism of cofactors and vitamins

[Heme biosynthesis, archaea, siroheme => heme (module M00847, complete in this genome)]
(1) Siroheme => 12,18-Didecarboxysiroheme. Siroheme <=> 12,18-Didecarboxysiroheme + 2 CO2 (R12000, EC 4.1.1.111). Catalysed by siroheme decarboxylase: THC_1535, THC_1636, THC_1164.
(2) 12,18-Didecarboxysiroheme <=> Fe-coproporphyrin III (R12001). Catalysed by Fe-coproporphyrin III synthase: THC_1616.
(3) Fe-coproporphyrin III => Heme. Fe-coproporphyrin III + 2 S-Adenosyl-L-methionine <=> Heme + 2 CO2 + 2 5'-Deoxyadenosine + 2 L-Methionine (R12002, EC 1.3.98.6). Catalysed by AdoMet-dependent heme synthase: THC_1234.

[Cobalamin biosynthesis, anaerobic, uroporphyrinogen III => sirohydrochlorin => cobyrinate a,c-diamide (module M00924, partly present)]
(1) Uroporphyrinogen III => Precorrin 2. 2 S-Adenosyl-L-methionine + Uroporphyrinogen III <=> 2 S-Adenosyl-L-homocysteine + Precorrin 2 (R03194, EC 2.1.1.107). Catalysed by uroporphyrinogen III methyltransferase / synthase: THC_0671.
(2) Precorrin 2 => Sirohydrochlorin. Precorrin 2 + NAD+ <=> Sirohydrochlorin + NADH + H+ (R03947, EC 1.3.1.76). Catalysed by precorrin-2 dehydrogenase: THC_0497.
(3) Sirohydrochlorin => Cobalt-sirohydrochlorin. Reaction R05807. No gene is listed for this step.
(4) Cobalt-sirohydrochlorin => Cobalt-factor III. Cobalt-sirohydrochlorin + S-Adenosyl-L-methionine <=> Cobalt-factor III + S-Adenosyl-L-homocysteine (R05808, EC 2.1.1.151). Catalysed by precorrin-2/cobalt-factor-2 C20-methyltransferase: THC_0072.
(5) Cobalt-factor III => Cobalt-precorrin 4. S-Adenosyl-L-methionine + Cobalt-factor III + Reduced acceptor <=> S-Adenosyl-L-homocysteine + Cobalt-precorrin 4 + Acceptor (R11580, EC 2.1.1.272). Catalysed by cobalt-precorrin 5A hydrolase / cobalt-factor III methyltransferase / precorrin-3B C17-methyltransferase: THC_0074.
(6) Cobalt-precorrin 4 => Cobalt-precorrin 5A. Cobalt-precorrin 4 + S-Adenosyl-L-methionine <=> Cobalt-precorrin 5A + S-Adenosyl-L-homocysteine (R05810, EC 2.1.1.271). Catalysed by precorrin-4/cobalt-precorrin-4 C11-methyltransferase: THC_0073.
(7) Cobalt-precorrin 5A => Cobalt-precorrin 5B. Cobalt-precorrin 5A + H2O <=> Cobalt-precorrin 5B + Acetaldehyde (R07772, EC 3.7.1.12). Catalysed by cobalt-precorrin 5A hydrolase / cobalt-factor III methyltransferase / precorrin-3B C17-methyltransferase: THC_0074.
(8) Cobalt-precorrin 5B => Cobalt-precorrin 6. Reaction R07773. No gene is listed for this step.
(9) Cobalt-precorrin 6 => Cobalt-dihydro-precorrin 6. Reaction R05812. No gene is listed for this step.
(10) Cobalt-dihydro-precorrin 6 => Cobalt-precorrin 7. Cobalt-dihydro-precorrin 6 + S-Adenosyl-L-methionine <=> Cobalt-precorrin 7 + S-Adenosyl-L-homocysteine + CO2 (R07774, EC 2.1.1.196). Catalysed by precorrin-6B C5,15-methyltransferase / cobalt-precorrin-6B C5,C15-methyltransferase: THC_0077.
(11) Cobalt-precorrin 7 => Cobalt-precorrin 8. Cobalt-precorrin 7 + S-Adenosyl-L-methionine <=> Cobalt-precorrin 8 + S-Adenosyl-L-homocysteine (R07775, EC 2.1.1.289). Catalysed by precorrin-6B C5,15-methyltransferase / cobalt-precorrin-6B C5,C15-methyltransferase: THC_0077.
(12) Cobalt-precorrin 8 <=> Cobyrinate (R05814, EC 5.4.99.60). Catalysed by precorrin-8X/cobalt-precorrin-8 methylmutase: THC_0079.
(13) Cobyrinate => Cob(II)yrinate a,c diamide. Cobyrinate + 2 L-Glutamine + 2 ATP + 2 H2O <=> Cob(II)yrinate a,c diamide + 2 L-Glutamate + 2 ADP + 2 Orthophosphate (R05815, EC 6.3.5.11). Catalysed by cobyrinic acid a,c-diamide synthase: THC_0595, THC_0080.

[Cobalamin biosynthesis, cobyrinate a,c-diamide => cobalamin (module M00122, partly present)]
(1) Cob(II)yrinate a,c diamide => Adenosyl cobyrinate a,c diamide. 2 ATP + 2 Cob(II)yrinate a,c diamide + [Reduced NADPH---hemoprotein reductase] <=> 2 Triphosphate + 2 Adenosyl cobyrinate a,c diamide + [Oxidized NADPH---hemoprotein reductase] (R12184, EC 2.5.1.17). Catalysed by cob(I)alamin adenosyltransferase: THC_0241.
(2) Adenosyl cobyrinate a,c diamide => Adenosyl cobyrinate hexaamide. Adenosyl cobyrinate a,c diamide + 4 L-Glutamine + 4 ATP + 4 H2O <=> Adenosyl cobyrinate hexaamide + 4 L-Glutamate + 4 Orthophosphate + 4 ADP (R05225, EC 6.3.5.10). Catalysed by adenosylcobyric acid synthase: THC_0083.
(3) Adenosyl cobyrinate hexaamide => Adenosyl cobinamide. ATP + Adenosyl cobyrinate hexaamide + (R)-1-Aminopropan-2-ol <=> ADP + Orthophosphate + Adenosyl cobinamide (R07302, EC 6.3.1.10). Catalysed by adenosylcobinamide-phosphate synthase: THC_0082.
(4) Adenosyl cobinamide => Adenosyl cobinamide phosphate. Adenosyl cobinamide + ATP <=> Adenosyl cobinamide phosphate + ADP (R05221, EC 2.7.1.156). Catalysed by adenosylcobinamide kinase / adenosylcobinamide-phosphate guanylyltransferase: THC_0076. Alternatively: Adenosyl cobinamide + GTP <=> Adenosyl cobinamide phosphate + GDP (R06558, EC 2.7.1.156). Catalysed by adenosylcobinamide kinase / adenosylcobinamide-phosphate guanylyltransferase: THC_0076.
* Alternative to steps 3-4: Adenosyl cobyrinate hexaamide => Adenosyl cobinamide phosphate. Adenosyl cobyrinate hexaamide + D-1-Aminopropan-2-ol O-phosphate + ATP <=> Adenosyl cobinamide phosphate + ADP + Orthophosphate (R06529, EC 6.3.1.10). Catalysed by adenosylcobinamide-phosphate synthase: THC_0082.
(5) Adenosyl cobinamide phosphate => Adenosine-GDP-cobinamide. Adenosyl cobinamide phosphate + GTP <=> Adenosine-GDP-cobinamide + Diphosphate (R05222, EC 2.7.7.62). Catalysed by adenosylcobinamide kinase / adenosylcobinamide-phosphate guanylyltransferase: THC_0076.
(6) New starting compound: Dimethylbenzimidazole => N1-(5-Phospho-alpha-D-ribosyl)-5,6-dimethylbenzimidazole. Nicotinate D-ribonucleotide + Dimethylbenzimidazole <=> Nicotinate + N1-(5-Phospho-alpha-D-ribosyl)-5,6-dimethylbenzimidazole + H+ (R04148, EC 2.4.2.21). Catalysed by nicotinate-nucleotide--dimethylbenzimidazole phosphoribosyltransferase: THC_0085.
(7) N1-(5-Phospho-alpha-D-ribosyl)-5,6-dimethylbenzimidazole => alpha-Ribazole. Reaction R04594. No gene is listed for this step.
(8) Adenosine-GDP-cobinamide + alpha-Ribazole => Cobamide coenzyme. Cobamide coenzyme + GMP <=> Adenosine-GDP-cobinamide + alpha-Ribazole (R05223, EC 2.7.8.26). Catalysed by adenosylcobinamide-GDP ribazoletransferase: THC_0084.

[Cobalamin biosynthesis, aerobic, uroporphyrinogen III => precorrin 2 => cobyrinate a,c-diamide (module M00925, partly present)]
(1) Uroporphyrinogen III => Precorrin 2. Reaction R03194 (THC_0671), as in step 1 of module M00924.
(2) Precorrin 2 => Precorrin 3A. S-Adenosyl-L-methionine + Precorrin 2 <=> S-Adenosyl-L-homocysteine + Precorrin 3A + H+ (R03948, EC 2.1.1.130). Catalysed by precorrin-2/cobalt-factor-2 C20-methyltransferase: THC_0072.
(3) Precorrin 3A => Precorrin 3B. Reaction R05217. No gene is listed for this step.
(4) Precorrin 3B => Precorrin 4. S-Adenosyl-L-methionine + Precorrin 3B <=> S-Adenosyl-L-homocysteine + Precorrin 4 (R05180, EC 2.1.1.131). Catalysed by cobalt-precorrin 5A hydrolase / cobalt-factor III methyltransferase / precorrin-3B C17-methyltransferase: THC_0074.
(5) Precorrin 4 => Precorrin 5. S-Adenosyl-L-methionine + Precorrin 4 <=> S-Adenosyl-L-homocysteine + Precorrin 5 (R05181, EC 2.1.1.133). Catalysed by precorrin-4/cobalt-precorrin-4 C11-methyltransferase: THC_0073.
(6) Precorrin 5 => Precorrin 6X. Precorrin 6X + Acetate + S-Adenosyl-L-homocysteine <=> Precorrin 5 + S-Adenosyl-L-methionine + H2O (R05219, EC 2.1.1.152). Catalysed by precorrin-6A synthase: THC_0078.
(7) Precorrin 6X => Precorrin 6Y. Reaction R05150. No gene is listed for this step.
(8) Precorrin 6Y => Precorrin 8X. 2 S-Adenosyl-L-methionine + Precorrin 6Y <=> 2 S-Adenosyl-L-homocysteine + Precorrin 8X + CO2 (R05149, EC 2.1.1.132). Catalysed by precorrin-6B C5,15-methyltransferase / cobalt-precorrin-6B C5,C15-methyltransferase: THC_0077.
(9) Precorrin 8X <=> Hydrogenobyrinate (R05177, EC 5.4.99.61). Catalysed by precorrin-8X/cobalt-precorrin-8 methylmutase: THC_0079.
(10) Hydrogenobyrinate => Hydrogenobyrinate a,c diamide. Hydrogenobyrinate + 2 L-Glutamine + 2 ATP + 2 H2O <=> Hydrogenobyrinate a,c diamide + 2 Orthophosphate + 2 L-Glutamate + 2 ADP (R05224, EC 6.3.5.9). Catalysed by cobyrinic acid a,c-diamide synthase: THC_0595, THC_0080.
(11) Hydrogenobyrinate a,c diamide => Cob(II)yrinate a,c diamide. Hydrogenobyrinate a,c diamide + Cobalt ion + ATP + H2O <=> Cob(II)yrinate a,c diamide + Orthophosphate + ADP + H+ (R05227, EC 6.6.1.2). Catalysed by cobaltochelatase CobN: THC_0601, THC_0617, THC_0618.

[Siroheme biosynthesis, glutamyl-tRNA => siroheme (module M00846, partly present)]
(1) L-Glutamyl-tRNA(Glu) => (S)-4-Amino-5-oxopentanoate. L-Glutamyl-tRNA(Glu) + NADPH + H+ <=> (S)-4-Amino-5-oxopentanoate + tRNA(Glu) + NADP+ (R04109, EC 1.2.1.70). Catalysed by glutamyl-tRNA reductase: THC_0968.
(2) (S)-4-Amino-5-oxopentanoate => 5-Aminolevulinate. 5-Aminolevulinate <=> (S)-4-Amino-5-oxopentanoate (R02272, EC 5.4.3.8). Catalysed by glutamate-1-semialdehyde 2,1-aminomutase: THC_1244.
(3) 5-Aminolevulinate => Porphobilinogen. 2 5-Aminolevulinate <=> Porphobilinogen + 2 H2O (R00036, EC 4.2.1.24). Catalysed by porphobilinogen synthase: THC_1018.
(4) Porphobilinogen => Hydroxymethylbilane. 4 Porphobilinogen + H2O <=> Hydroxymethylbilane + 4 Ammonia (R00084, EC 2.5.1.61). Catalysed by hydroxymethylbilane synthase: THC_0670.
(5) Hydroxymethylbilane => Uroporphyrinogen III. Hydroxymethylbilane <=> Uroporphyrinogen III + H2O (R03165, EC 4.2.1.75). Catalysed by uroporphyrinogen III methyltransferase / synthase: THC_0671.
(6) Uroporphyrinogen III => Precorrin 2. Reaction R03194 (THC_0671), as in step 1 of module M00924.
(7) Precorrin 2 => Sirohydrochlorin. Reaction R03947 (THC_0497), as in step 2 of module M00924.
(8) Sirohydrochlorin => Siroheme. Reaction R02864. No gene is listed for this step.

[Further reactions]
* L-Glutamate => L-Glutamyl-tRNA(Glu). tRNA(Glu) + L-Glutamate + ATP <=> L-Glutamyl-tRNA(Glu) + Diphosphate + AMP (R05578, EC 6.1.1.17). Catalysed by glutamyl-tRNA synthetase: THC_0038.
* Cob(I)yrinate a,c diamide => Adenosyl cobyrinate a,c diamide. Cob(I)yrinate a,c diamide + ATP <=> Adenosyl cobyrinate a,c diamide + Triphosphate (R05220, EC 2.5.1.17). Catalysed by cob(I)alamin adenosyltransferase: THC_0241.
* Protoporphyrin => Magnesium protoporphyrin. ATP + Protoporphyrin + Magnesium cation + H2O <=> ADP + Orthophosphate + Magnesium protoporphyrin + 2 H+ (R03877, EC 6.6.1.1). Catalysed by magnesium chelatase subunit D: THC_0620; magnesium chelatase subunit I: THC_0619.
* Cob(I)alamin => Cobamide coenzyme. ATP + Cob(I)alamin <=> Triphosphate + Cobamide coenzyme (R01492, EC 2.5.1.17). Catalysed by cob(I)alamin adenosyltransferase: THC_0241.
* L-Threonine O-3-phosphate => D-1-Aminopropan-2-ol O-phosphate. L-Threonine O-3-phosphate <=> D-1-Aminopropan-2-ol O-phosphate + CO2 (R06530, EC 4.1.1.81). Catalysed by threonine-phosphate decarboxylase: THC_0081.
* Cobinamide => Adenosyl cobinamide. ATP + Cobinamide <=> Triphosphate + Adenosyl cobinamide (R07268, EC 2.5.1.17). Catalysed by cob(I)alamin adenosyltransferase: THC_0241.

[Modules complete in this genome]
* Heme biosynthesis, archaea, siroheme => heme (M00847)
